EMBL GEMs Bacillus sporothermodurans B4102: Histidine metabolism
Organism: Bacillus sporothermodurans B4102
12 reactions and 12 genes.
The model file names no subsystems; reactions are grouped by the subsystem or pathway that their identifiers have in BiGG, VMH, KEGG or MetaCyc, so a group may be only a fragment of its pathway.

reaction | equation | compartment | EC | gene rule | PMID
ALLTAHr: Allantoate amidinohydrolase  reversible | Allantoate + H2O ⇌ (-)-Ureidoglycolate + Urea | cytosol | 3.5.3.4 | B5V89_RS04685 [WP_066230159_1] | -
HISTP: Histidinol-phosphatase | H2O + L-Histidinol phosphate → L-Histidinol + Phosphate | cytosol | 3.1.3.15 | - | -
HISTD: Histidinol dehydrogenase | H2O + L-Histidinol + 2 NAD+ → 3 H+ + L-Histidine + 2 NADH | cytosol | 1.1.1.23 | WP_066229671.1 | -
HISDr: Histidase r | L-Histidine → Ammonium + Urocanate | cytosol | 4.3.1.3 | WP_066226499.1 | -
URCN: Urocanase | H2O + Urocanate → 4-Imidazolone-5-propanoate | cytosol | 4.2.1.49 | hutU [WP_066229437_1] | -
IZPN: Imidazolonepropionase | H2O + 4-Imidazolone-5-propanoate → H+ + N-Formimidoyl-L-glutamate | cytosol | 3.5.2.7 | hutI [WP_066229434_1] | -
PRMICI: 1-(5-phosphoribosyl)-5-[(5-phosphoribosylamino)methylideneamino)imidazole-4-carboxamide isomerase | 1-(5-Phosphoribosyl)-5-[(5-phosphoribosylamino)methylideneamino]imidazole-4-carboxamide ⇌ 5-[(5-phospho-1-deoxyribulos-1-ylamino)methylideneamino]-1-(5-phosphoribosyl)imidazole-4-carboxamide | cytosol | 5.3.1.16 | WP_066229659.1 | -
IG3PS: Imidazole-glycerol-3-phosphate synthase | L-Glutamine + 5-[(5-phospho-1-deoxyribulos-1-ylamino)methylideneamino]-1-(5-phosphoribosyl)imidazole-4-carboxamide → 5-Amino-1-(5-Phospho-D-ribosyl)imidazole-4-carboxamide + D-erythro-1-(Imidazol-4-yl)glycerol 3-phosphate + L-Glutamate + H+ | cytosol | 4.1.3.- | WP_066229656.1 and hisH [WP_066229665_1] | -
IGPDH: Imidazoleglycerol-phosphate dehydratase | D-erythro-1-(Imidazol-4-yl)glycerol 3-phosphate → H2O + 3-(Imidazol-4-yl)-2-oxopropyl phosphate | cytosol | 4.2.1.19 | WP_066229668.1 | -
PRPPS: Phosphoribosylpyrophosphate synthetase | ATP + Alpha-D-Ribose 5-phosphate ⇌ AMP + H+ + 5-Phospho-alpha-D-ribose 1-diphosphate | cytosol | 2.7.6.1 | WP_066232934.1 | -
ATPPRT: ATP phosphoribosyltransferase | ATP + 5-Phospho-alpha-D-ribose 1-diphosphate → Diphosphate + 1-(5-Phosphoribosyl)-ATP | cytosol | 2.4.2.17 | WP_066229674.1 | -
PRATPP: Phosphoribosyl-ATP pyrophosphatase | H2O + 1-(5-Phosphoribosyl)-ATP → H+ + Diphosphate + 1-(5-Phosphoribosyl)-AMP | cytosol | 3.6.1.31 | WP_066229653.1 | -